EMBL GEMs Caulobacter segnis ATCC 21756: Aromatic Compound degradation
Organism: Caulobacter segnis ATCC 21756
9 reactions and 4 genes.
The model file names no subsystems; reactions are grouped by the subsystem or pathway that their identifiers have in BiGG, VMH, KEGG or MetaCyc, so a group may be only a fragment of its pathway.

1. 3-hydroxypimeloyl-CoA dehydrogenase, EC 1.1.1.35
   Nicotinamide adenine dinucleotide + 3-Hydroxypimelyl-CoA <=> H+ + Nicotinamide adenine dinucleotide - reduced + 3-Oxopimeloyl-CoA  (cytosol)
   Genes: B7G68_RS18775 [WP_013080735_1]

2. Oxopimelylcoa:glutarylcoa acyltransferase, EC 2.3.1.16
   Coenzyme A + 3-Oxopimeloyl-CoA <=> Acetyl-CoA + 5 H+ + Glutaryl-CoA  (cytosol)
   Genes: B7G68_RS18355 [WP_013080654_1]

3. Benzoylsuccinyl-CoA thiolase
   Coenzyme A + 4 H+ + O-Succinylbenzoyl-CoA <=> Succinyl-CoA + Benzoyl-CoA  (cytosol)

4. BenzoylCoA reductase (Ech associated, periplasm) 6 protons
   6 H+ [periplasm] + Benzoyl-CoA [cytosol] + Ferredoxin (reduced form 4:2) [cytosol] <=> 4 H+ [cytosol] + Cyclohexa-1,5-dienecarbonyl-CoA [cytosol] + Ferredoxin (oxidized form 4:2) [cytosol]

5. Cyclohexa-1,5-dienecarbonyl-CoA hydro-lyase, EC 4.2.1.100
   H2O + Cyclohexa-1,5-dienecarbonyl-CoA <=> 6-Hydroxycyclohex-1-ene-1-carboxyl-CoA  (cytosol)

6. 6-hydroxycyclohex-1-ene-1-carbonyl CoA dehydrogenase, EC 1.1.1.368
   Nicotinamide adenine dinucleotide + 6-Hydroxycyclohex-1-ene-1-carboxyl-CoA <=> 5 H+ + Nicotinamide adenine dinucleotide - reduced + 6-oxocyclohex-1-ene-1-carboxyl-CoA  (cytosol)

7. Benzaldehyde dehydrogenase, EC 1.2.1.29
   H2O + Nicotinamide adenine dinucleotide + Benzaldehyde => 2 H+ + Nicotinamide adenine dinucleotide - reduced + Benzoate  (cytosol)
   Genes: B7G68_RS08940 [WP_013078875_1]

8. 6-oxo-cyclohex-1-ene-carbonyl-CoA hydrolase, EC 3.7.1.21
   3-Hydroxypimelyl-CoA => 4 H+ + 2 H2O + 6-oxocyclohex-1-ene-1-carboxyl-CoA  (cytosol)

9. VNDH 2, EC 1.2.1.64
   H2O + Nicotinamide adenine dinucleotide + 4-Hydroxybenzaldehyde => 4-Hydroxybenzoate + 2 H+ + Nicotinamide adenine dinucleotide - reduced  (cytosol)
   Genes: B7G68_RS12040 [WP_013079458_1]